# Propanoate metabolism - Denitrobacterium detoxificans
KEGG pathway ddt00640
Organism: Denitrobacterium detoxificans (Prokaryotes > Bacteria > Actinomycetota > Denitrobacterium)
Projected from a reference pathway through KEGG orthologs, so not all of it need apply to this organism.
Class: Metabolism > Carbohydrate metabolism

## Reactions
  Propanoyl-CoA <=> Propionyladenylate. Propionyladenylate + CoA <=> AMP + Propanoyl-CoA (R00926, EC 6.2.1.1). Catalysed by acetyl-CoA synthetase: AAY81_07340, AAY81_06125.
  Propionyladenylate <=> Propanoate. ATP + Propanoate <=> Diphosphate + Propionyladenylate (R01354, EC 6.2.1.1). Catalysed by acetyl-CoA synthetase: AAY81_07340, AAY81_06125.
  Propanoyl-CoA => 2-Oxobutanoate. 2 Oxidized ferredoxin + 2-Oxobutanoate + CoA <=> 2 Reduced ferredoxin + Propanoyl-CoA + CO2 + 2 H+ (R01199, EC 1.2.7.1). Catalysed by pyruvate ferredoxin oxidoreductase alpha subunit: porA (AAY81_05205); pyruvate ferredoxin oxidoreductase beta subunit: AAY81_05210; pyruvate ferredoxin oxidoreductase delta subunit: AAY81_05200; pyruvate ferredoxin oxidoreductase gamma subunit: AAY81_05195.
  Propanoyl phosphate <=> Propanoyl-CoA. Propanoyl-CoA + Orthophosphate <=> Propanoyl phosphate + CoA (R00921, EC 2.3.1.8). Catalysed by phosphate acetyltransferase: AAY81_06420.
  Propanoate <=> Propanoyl phosphate. ATP + Propanoate <=> ADP + Propanoyl phosphate (R01353, EC 2.7.2.1). Catalysed by acetate kinase: AAY81_04740, AAY81_06430.
  Acetyl-CoA => Malonyl-CoA. ATP + Acetyl-CoA + HCO3- <=> ADP + Orthophosphate + Malonyl-CoA (R00742, EC 6.4.1.2). Catalysed by acetyl-CoA carboxylase, biotin carboxylase subunit: AAY81_03685.
